Pathway: RNA polymerase - Gymnodinialimonas ceratoperidinii
KEGG pathway gce03020
Organism: Gymnodinialimonas ceratoperidinii (Prokaryotes > Bacteria > Alphaproteobacteria > Gymnodinialimonas)
Genes are placed on KEGG's reference pathway by orthology. The organism may not use every step.
Class: Genetic Information Processing > Transcription

## Genes
* rpoB (KYE46_17420): DNA-directed RNA polymerase subunit beta [K03043; EC 2.7.7.6]
* rpoC (KYE46_17415): DNA-directed RNA polymerase subunit beta' [K03046; EC 2.7.7.6]
* KYE46_17210: DNA-directed RNA polymerase subunit alpha [K03040; EC 2.7.7.6]
* rpoZ (KYE46_00185): DNA-directed RNA polymerase subunit omega [K03060; EC 2.7.7.6]
